A KEGG organism pathway
Organism: Actinidia eriantha (wild kiwifruit) (Eukaryotes > Plants > Eudicots > Actinidiaceae)
Genes are placed on KEGG's reference pathway by orthology. The organism may not use every step.

Reaction sequence 1
(1) alpha-D-Glucose => alpha-D-Glucose 6-phosphate. ATP + alpha-D-Glucose <=> ADP + alpha-D-Glucose 6-phosphate (R01786, EC 2.7.1.1). Catalysed by hexokinase: 130761442, 130788801, 130776056, 130767172, HKL3 (130768409), 130770130, HXK1 (130757332), 130784350, 130784463, 130758902.
(2) alpha-D-Glucose 6-phosphate <=> D-Fructose 6-phosphate (R13199, EC 5.3.1.9). Catalysed by glucose-6-phosphate isomerase: 130776174, 130757913, 130758792.
(3) D-Fructose 6-phosphate => D-Fructose 1,6-bisphosphate. ATP + D-Fructose 6-phosphate <=> ADP + D-Fructose 1,6-bisphosphate (R00756, EC 2.7.1.11). Catalysed by 6-phosphofructokinase 1: 130788282, 130778191, 130765835, PFK2 (130753745), 130767083, 130781294, PFK4 (130769375), 130784367, 130785212.
(4) D-Fructose 1,6-bisphosphate <=> Glycerone phosphate + D-Glyceraldehyde 3-phosphate (R01068, EC 4.1.2.13). Catalysed by fructose-bisphosphate aldolase, class I: 130772558, 130762001, 130774665, 130788814, 130765216, 130790807, 130779902, 130779908, 130792239, FBA6 (130795467), 130783864, 130785107.
(5) Glycerone phosphate <=> D-Glyceraldehyde 3-phosphate. D-Glyceraldehyde 3-phosphate <=> Glycerone phosphate (R01015, EC 5.3.1.1). Catalysed by triosephosphate isomerase (TIM): 130773533, 130774573, 130763718, 130792499, 130793443, 130781327, 130769727, 130770412.
(6) D-Glyceraldehyde 3-phosphate <=> 3-Phospho-D-glyceroyl phosphate. D-Glyceraldehyde 3-phosphate + Orthophosphate + NAD+ <=> 3-Phospho-D-glyceroyl phosphate + NADH + H+ (R01061, EC 1.2.1.12). Catalysed by glyceraldehyde 3-phosphate dehydrogenase (phosphorylating): 130773044, 130773735, 130762238, 130774736, 130763015, 130750906, 130778189, 130766556, 130754813, 130755210, 130769209, 130796577, 130771201, 130772049.
(7) 3-Phospho-D-glyceroyl phosphate <=> 3-Phospho-D-glycerate. ATP + 3-Phospho-D-glycerate <=> ADP + 3-Phospho-D-glyceroyl phosphate (R01512, EC 2.7.2.3). Catalysed by phosphoglycerate kinase: 130773719, 130773741, 130761922, 130761923, 130753478, 130754248, 130754249.
(8) 3-Phospho-D-glycerate <=> 2-Phospho-D-glycerate. 2-Phospho-D-glycerate <=> 3-Phospho-D-glycerate (R01518, EC 5.4.2.11, 5.4.2.12). Catalysed by 2,3-bisphosphoglycerate-dependent phosphoglycerate mutase: 130787142, 130776209, 130758563; 2,3-bisphosphoglycerate-independent phosphoglycerate mutase: 130790029, 130751917; 2,3-bisphosphoglycerate-dependent phosphoglycerate mutase: 130758281, 130785495.
(9) 2-Phospho-D-glycerate <=> Phosphoenolpyruvate. 2-Phospho-D-glycerate <=> Phosphoenolpyruvate + H2O (R00658, EC 4.2.1.11). Catalysed by enolase 1/2/3: 130760727, 130750518, 130768899, ENOC (130795371), ENO1 (130796266).
(10) Phosphoenolpyruvate => Pyruvate. ATP + Pyruvate <=> ADP + Phosphoenolpyruvate (R00200, EC 2.7.1.40). Catalysed by pyruvate kinase: 130750563, 130790092, 130790110, 130791254, 130752672, 130765687, 130765807, 130753493, 130767316, 130767519, 130767638, 130794273, 130782775, 130757580, 130784851, 130759375, 130759487.

Reaction sequence 2
(1) Oxaloacetate => Phosphoenolpyruvate. ATP + Oxaloacetate <=> ADP + Phosphoenolpyruvate + CO2 (R00341, EC 4.1.1.49). Catalysed by phosphoenolpyruvate carboxykinase (ATP): 130776612, 130777334, 130768122, 130758398.
(2) Phosphoenolpyruvate <=> 2-Phospho-D-glycerate. Reaction R00658 (130760727, 130750518, 130768899, ENOC, ENO1), as in step 9 of reaction sequence 1.
(3) 2-Phospho-D-glycerate <=> 3-Phospho-D-glycerate. Reaction R01518 (130787142, 130776209, 130758563, 130790029, 130751917, 130758281, 130785495), as in step 8 of reaction sequence 1.
(4) 3-Phospho-D-glycerate <=> 3-Phospho-D-glyceroyl phosphate. Reaction R01512 (130773719, 130773741, 130761922, 130761923, 130753478, 130754248, 130754249), as in step 7 of reaction sequence 1.
(5) 3-Phospho-D-glyceroyl phosphate <=> D-Glyceraldehyde 3-phosphate. Reaction R01061 (130773044, 130773735, 130762238, 130774736, 130763015, 130750906, 130778189, 130766556, 130754813, 130755210, 130769209, 130796577, 130771201, 130772049), as in step 6 of reaction sequence 1.
(6) D-Glyceraldehyde 3-phosphate <=> Glycerone phosphate. Reaction R01015 (130773533, 130774573, 130763718, 130792499, 130793443, 130781327, 130769727, 130770412), as in step 5 of reaction sequence 1.
(7) Glycerone phosphate + D-Glyceraldehyde 3-phosphate <=> D-Fructose 1,6-bisphosphate. Reaction R01068 (130772558, 130762001, 130774665, 130788814, 130765216, 130790807, 130779902, 130779908, 130792239, FBA6, 130783864, 130785107), as in step 4 of reaction sequence 1.
(8) D-Fructose 1,6-bisphosphate => D-Fructose 6-phosphate. D-Fructose 1,6-bisphosphate + H2O <=> D-Fructose 6-phosphate + Orthophosphate (R00762, EC 3.1.3.11). Catalysed by fructose-1,6-bisphosphatase I: 130787045, 130776259, 130776536, 130764038, 130779768, 130754283, 130794309, 130783187.

Reaction sequence 3
(1) Pyruvate + Thiamin diphosphate => 2-(alpha-Hydroxyethyl)thiamine diphosphate. Pyruvate + Thiamin diphosphate <=> 2-(alpha-Hydroxyethyl)thiamine diphosphate + CO2 (R00014, EC 1.2.4.1, 4.1.1.1). Catalysed by pyruvate dehydrogenase E1 component subunit alpha: 130752532, 130780032, 130780285, 130792297, 130794072; pyruvate dehydrogenase E1 component subunit beta: 130760571, 130750283, 130753479, 130767855, 130771595; pyruvate decarboxylase: 130761492, 130773920, 130774097, 130794876, 130795417.
(2) 2-(alpha-Hydroxyethyl)thiamine diphosphate + Enzyme N6-(lipoyl)lysine <=> [Dihydrolipoyllysine-residue acetyltransferase] S-acetyldihydrolipoyllysine + Thiamin diphosphate (R03270, EC 1.2.4.1). Catalysed by pyruvate dehydrogenase E1 component subunit alpha: 130752532, 130780032, 130780285, 130792297, 130794072; pyruvate dehydrogenase E1 component subunit beta: 130760571, 130750283, 130753479, 130767855, 130771595.
(3) [Dihydrolipoyllysine-residue acetyltransferase] S-acetyldihydrolipoyllysine <=> Acetyl-CoA + Enzyme N6-(dihydrolipoyl)lysine. Acetyl-CoA + Enzyme N6-(dihydrolipoyl)lysine <=> CoA + [Dihydrolipoyllysine-residue acetyltransferase] S-acetyldihydrolipoyllysine (R02569, EC 2.3.1.12). Catalysed by pyruvate dehydrogenase E2 component (dihydrolipoyllysine-residue acetyltransferase): 130788694, 130776441, 130750400, 130765797, 130769122, 130758836, LTA3 (130759732).
- Alternative to steps 1-3: Pyruvate => Acetyl-CoA. Pyruvate + CoA + NAD+ <=> Acetyl-CoA + CO2 + NADH + H+ (R00209, EC 1.2.1.104). Catalysed by pyruvate dehydrogenase E1 component subunit alpha: 130752532, 130780032, 130780285, 130792297, 130794072; pyruvate dehydrogenase E1 component subunit beta: 130760571, 130750283, 130753479, 130767855, 130771595; dihydrolipoyl dehydrogenase: 130786035, 130763639, 130754324, 130781547, 130757768, 130771344; pyruvate dehydrogenase E2 component (dihydrolipoyllysine-residue acetyltransferase): 130788694, 130776441, 130750400, 130765797, 130769122, 130758836, LTA3.
(4) Enzyme N6-(dihydrolipoyl)lysine <=> Enzyme N6-(lipoyl)lysine. Enzyme N6-(dihydrolipoyl)lysine + NAD+ <=> Enzyme N6-(lipoyl)lysine + NADH + H+ (R07618, EC 1.8.1.4). Catalysed by dihydrolipoyl dehydrogenase: 130786035, 130763639, 130754324, 130781547, 130757768, 130771344.

Further reactions
- alpha-D-Glucose <=> beta-D-Glucose (R01602, EC 5.1.3.3). Catalysed by aldose 1-epimerase: 130761325, 130774656, 130750395, 130766834, 130754527.
- beta-D-Glucose => beta-D-Glucose 6-phosphate. ATP + beta-D-Glucose <=> ADP + beta-D-Glucose 6-phosphate (R01600, EC 2.7.1.1). Catalysed by hexokinase: 130761442, 130788801, 130776056, 130767172, HKL3, 130770130, HXK1, 130784350, 130784463, 130758902.
- alpha-D-Glucose 6-phosphate <=> beta-D-Glucose 6-phosphate (R02739, EC 5.1.3.15, 5.3.1.9). Catalysed by glucose-6-phosphate 1-epimerase: 130761655, 130763092, 130777654, 130777740, 130752917, 130781114, 130793238, 130755671, 130769065, 130782615, 130756962; glucose-6-phosphate isomerase: 130776174, 130757913, 130758792.
- alpha-D-Glucose 6-phosphate <=> beta-D-Fructose 6-phosphate (R02740, EC 5.3.1.9). Catalysed by glucose-6-phosphate isomerase: 130776174, 130757913, 130758792.
- D-Fructose 6-phosphate <=> D-Fructose 1,6-bisphosphate. Diphosphate + D-Fructose 6-phosphate <=> Orthophosphate + D-Fructose 1,6-bisphosphate (R00764, EC 2.7.1.90). Catalysed by diphosphate-dependent phosphofructokinase: 130786871, 130775968, 130750836, 130783896, 130783970.
- D-Glyceraldehyde 3-phosphate => 3-Phospho-D-glycerate. D-Glyceraldehyde 3-phosphate + NADP+ + H2O <=> 3-Phospho-D-glycerate + NADPH + H+ (R01058, EC 1.2.1.9). Catalysed by glyceraldehyde-3-phosphate dehydrogenase (NADP+): 130765528, 130766027, 130780436.
- 2,3-Bisphospho-D-glycerate => 2-Phospho-D-glycerate. 2,3-Bisphospho-D-glycerate + H2O <=> 2-Phospho-D-glycerate + Orthophosphate (R09532, EC 3.1.3.80). Catalysed by multiple inositol-polyphosphate phosphatase / 2,3-bisphosphoglycerate 3-phosphatase: 130764326.
- Pyruvate <=> Phosphoenolpyruvate. ATP + Pyruvate + Orthophosphate <=> AMP + Phosphoenolpyruvate + Diphosphate (R00206, EC 2.7.9.1). Catalysed by pyruvate, orthophosphate dikinase: 130775106, 130757101.
- Acetate => Acetyl-CoA. ATP + Acetate + CoA <=> AMP + Diphosphate + Acetyl-CoA (R00235, EC 6.2.1.1). Catalysed by acetyl-CoA synthetase: ACS (130775225); acetate/butyrate---CoA ligase: 130772294.
- 2-(alpha-Hydroxyethyl)thiamine diphosphate => Acetaldehyde. Acetaldehyde + Thiamin diphosphate <=> 2-(alpha-Hydroxyethyl)thiamine diphosphate (R00755, EC 4.1.1.1). Catalysed by pyruvate decarboxylase: 130761492, 130773920, 130774097, 130794876, 130795417.
- Acetaldehyde <=> Acetate. Acetaldehyde + NAD+ + H2O <=> Acetate + NADH + H+ (R00710, EC 1.2.1.3). Catalysed by aldehyde dehydrogenase (NAD+): 130772844, 130786550, 130788545, 130750447, 130780243, 130767257, 130767358, 130770329, ALDH3F1 (130783741), 130772465; aldehyde dehydrogenase family 7 member A1: ALDH7B4 (130762503).
- (S)-Lactate <=> Pyruvate. (S)-Lactate + NAD+ <=> Pyruvate + NADH + H+ (R00703, EC 1.1.1.27). Catalysed by L-lactate dehydrogenase: 130752573, 130792580.
- Ethanol <=> Acetaldehyde. Ethanol + NADP+ <=> Acetaldehyde + NADPH + H+ (R00746, EC 1.1.1.2). Catalysed by alcohol dehydrogenase (NADP+): 130751075, 130766028, 130781477, 130781576, 130794213, 130782846.
- Ethanol <=> Acetaldehyde. Ethanol + NAD+ <=> Acetaldehyde + NADH + H+ (R00754, EC 1.1.1.1). Catalysed by alcohol dehydrogenase: 130765487, 130755781; S-(hydroxymethyl)glutathione dehydrogenase / alcohol dehydrogenase: 130761582, 130752376, 130766223, 130792137, 130758958, 130758959, 130759183; alcohol dehydrogenase class-P: 130787307, 130781611.
- D-Glucose 1-phosphate <=> alpha-D-Glucose 6-phosphate (R00959, EC 5.4.2.2). Catalysed by phosphoglucomutase: PGM (130763586), 130765672, 130769175.

Compounds on the reference map, across all species
Pyruvate; Acetyl-CoA; D-Glucose; Acetate; Oxaloacetate; Thiamin diphosphate; Phosphoenolpyruvate; Acetaldehyde; D-Fructose 6-phosphate; D-Glucose 1-phosphate; Glycerone phosphate; D-Glyceraldehyde 3-phosphate; (S)-Lactate; 3-Phospho-D-glycerate; beta-D-Glucose; 3-Phospho-D-glyceroyl phosphate; alpha-D-Glucose; D-Fructose 1,6-bisphosphate; Ethanol; 2-Phospho-D-glycerate; alpha-D-Glucose 6-phosphate; 2,3-Bisphospho-D-glycerate; beta-D-Glucose 6-phosphate; Salicin; 2-(alpha-Hydroxyethyl)thiamine diphosphate; Arbutin; Arbutin 6-phosphate; Salicin 6-phosphate; Enzyme N6-(lipoyl)lysine; Enzyme N6-(dihydrolipoyl)lysine; [Dihydrolipoyllysine-residue acetyltransferase] S-acetyldihydrolipoyllysine

Name of this pathway: Glycolysis / Gluconeogenesis - Actinidia eriantha (wild kiwifruit)
KEGG pathway aew00010
Class: Metabolism > Carbohydrate metabolism

Glycolysis is the process of converting glucose into pyruvate and generating small amounts of ATP (energy) and NADH (reducing power). It is a central pathway that produces important precursor metabolites: six-carbon compounds of glucose-6P and fructose-6P and three-carbon compounds of glycerone-P, glyceraldehyde-3P, glycerate-3P, phosphoenolpyruvate, and pyruvate. Acetyl-CoA, another important precursor metabolite, is produced by oxidative decarboxylation of pyruvate. When the enzyme genes of this pathway are examined in completely sequenced genomes, the reaction steps of three-carbon compounds from glycerone-P to pyruvate form a conserved core module, which is found in almost all organisms and which sometimes contains operon structures in bacterial genomes. Gluconeogenesis is a synthesis pathway of glucose from noncarbohydrate precursors. It is essentially a reversal of glycolysis with minor variations of alternative paths.

Modules complete in this genome
- Glycolysis, core module involving three-carbon compounds (M00002)
- Gluconeogenesis, oxaloacetate => fructose-6P (M00003)
- Glycolysis (Embden-Meyerhof pathway), glucose => pyruvate (M00001)
- Pyruvate oxidation, pyruvate => acetyl-CoA (M00307)

Related pathways
- Citrate cycle (TCA cycle); Pentose phosphate pathway; Starch and sucrose metabolism; Pyruvate metabolism; Propanoate metabolism; Carbon fixation by Calvin cycle
